A KEGG organism pathway
Organism: Stutzerimonas decontaminans (Prokaryotes > Bacteria > other Gammaproteobacteria > Stutzerimonas)
Genes are placed on KEGG's reference pathway by orthology. The organism may not use every step.

Reactions
- Phenol => 4-Hydroxybenzoate. 4-Hydroxybenzoate <=> Phenol + CO2 (R01238, EC 4.1.1.61). Catalysed by flavin prenyltransferase: UIB01_02840.
- Nitrobenzene => Catechol. Nitrobenzene + Oxygen + NADH + H+ <=> Catechol + Nitrite + NAD+ (R07706, EC 1.14.12.23). Catalysed by naphthalene 1,2-dioxygenase ferredoxin component: UIB01_22620; naphthalene 1,2-dioxygenase subunit alpha: UIB01_22625; naphthalene 1,2-dioxygenase subunit beta: UIB01_22630; naphthalene 1,2-dioxygenase ferredoxin reductase component: UIB01_22615.
- Crotonoyl-CoA => (S)-3-Hydroxybutanoyl-CoA. (S)-3-Hydroxybutanoyl-CoA <=> Crotonoyl-CoA + H2O (R03026, EC 4.2.1.17). Catalysed by enoyl-CoA hydratase: UIB01_12385.
- Benzamide => Benzoate. Benzamide + H2O <=> Benzoate + Ammonia (R05590, EC 3.5.1.4). Catalysed by amidase: amiE (UIB01_14625).

Name of this pathway: Aminobenzoate degradation - Stutzerimonas decontaminans
KEGG pathway pstu00627
Class: Metabolism > Xenobiotics biodegradation and metabolism
